Phospholipid biosynthesis in Pelobacter propionicus DSM 2379

Genome GCF_000015045.1 (Thermodesulfobacteriota); 4 of 8 orthologous groups present.

- PlsC, 1-acyl-sn-glycerol-3-phosphate acyltransferase (COG0204; EC 2.3.1.51): PPRO_RS01855 (WP_011734328.1, 234 aa), PPRO_RS14570 (WP_011736771.1, 217 aa), PPRO_RS16755 (WP_011737174.1, 1146 aa), PPRO_RS19315 (WP_011734847.1, 250 aa)
  a 1-acyl-sn-glycero-3-phosphate + an acyl-CoA = a 1,2-diacyl-sn-glycero-3-phosphate + CoA
- Cls, Phosphatidylserine/phosphatidylglycerophosphate/cardiolipin synthase (COG1502; EC 2.7.8.8): PPRO_RS13630 (WP_198138282.1, 271 aa), PPRO_RS17940 (WP_041532987.1, 399 aa)
  a CDP-1,2-diacyl-sn-glycerol + L-serine = a 1,2-diacyl-sn-glycero-3-phospho-L-serine + CMP + H(+)
- Psd, Phosphatidylserine decarboxylase (COG0688; EC 4.1.1.65): PPRO_RS12615 (WP_011736413.1, 220 aa), PPRO_RS13290 (WP_011736540.1, 329 aa)
  a 1,2-diacyl-sn-glycero-3-phospho-L-serine + H(+) = a 1,2-diacyl-sn-glycero-3-phosphoethanolamine + CO2
- PgsA, Phosphatidylglycerophosphate synthase (COG0558; EC 2.7.8.5): PPRO_RS08805 (WP_011735657.1, 197 aa), PPRO_RS13605 (WP_011736596.1, 396 aa)
  a CDP-1,2-diacyl-sn-glycerol + sn-glycerol 3-phosphate = a 1,2-diacyl-sn-glycero-3-phospho-(1'-sn-glycero-3'-phosphate) + CMP + H(+)
Not found in this genome: PlsB (COG2937), CdsA (COG0575), PgpA (COG1267), PgpB (COG0671)
